Pathway: Arginine and proline metabolism - Rhizobium esperanzae
KEGG pathway rez00330
Organism: Rhizobium esperanzae (Prokaryotes > Bacteria > Alphaproteobacteria > Rhizobium)
Projected from a reference pathway through KEGG orthologs, so not all of it need apply to this organism.
Class: Metabolism > Amino acid metabolism

[Proline biosynthesis, glutamate => proline (module M00015, complete in this genome)]
1. L-Glutamate => L-Glutamyl 5-phosphate. ATP + L-Glutamate <=> ADP + L-Glutamyl 5-phosphate (R00239, EC 2.7.2.11). Catalysed by glutamate 5-kinase: proB (AMJ99_CH04351).
2. L-Glutamyl 5-phosphate => L-Glutamate 5-semialdehyde. L-Glutamate 5-semialdehyde + Orthophosphate + NADP+ <=> L-Glutamyl 5-phosphate + NADPH + H+ (R03313, EC 1.2.1.41). Catalysed by glutamate-5-semialdehyde dehydrogenase: proA (AMJ99_CH04352).
3. L-Glutamate 5-semialdehyde <=> (S)-1-Pyrroline-5-carboxylate. L-Glutamate 5-semialdehyde <=> (S)-1-Pyrroline-5-carboxylate + H2O (R03314). Non-enzymatic.
4. (S)-1-Pyrroline-5-carboxylate <=> L-Proline. L-Proline + NADP+ <=> (S)-1-Pyrroline-5-carboxylate + NADPH + H+ (R01251, EC 1.5.1.2). Catalysed by pyrroline-5-carboxylate reductase: proC (AMJ99_CH03222), AMJ99_PD00509.

[Polyamine biosynthesis, arginine => ornithine => putrescine (module M00134, complete in this genome)]
1. L-Arginine => L-Ornithine. L-Arginine + H2O <=> L-Ornithine + Urea (R00551, EC 3.5.3.1). Catalysed by arginase: arcB (AMJ99_CH04128).
2. L-Ornithine => Putrescine. L-Ornithine <=> Putrescine + CO2 (R00670, EC 4.1.1.17). Catalysed by ornithine decarboxylase: AMJ99_CH03912.

[Proline degradation, proline => glutamate (module M00970, complete in this genome)]
1. L-Proline => (S)-1-Pyrroline-5-carboxylate. L-Proline + Quinone <=> (S)-1-Pyrroline-5-carboxylate + Hydroquinone (R01253, EC 1.5.5.2). Catalysed by RHH-type transcriptional regulator, proline utilization regulon repressor / proline dehydrogenase / delta 1-pyrroline-5-carboxylate dehydrogenase: putA (AMJ99_PD00466).
2. (S)-1-Pyrroline-5-carboxylate <=> L-Glutamate 5-semialdehyde. L-Glutamate 5-semialdehyde <=> (S)-1-Pyrroline-5-carboxylate + H2O (R03314). Non-enzymatic.
3. L-Glutamate 5-semialdehyde => L-Glutamate. L-Glutamate 5-semialdehyde + NADP+ + H2O <=> L-Glutamate + NADPH + H+ (R13148, EC 1.2.1.88). Catalysed by RHH-type transcriptional regulator, proline utilization regulon repressor / proline dehydrogenase / delta 1-pyrroline-5-carboxylate dehydrogenase: putA.

[Proline metabolism (module M00972, partly present)]
1. L-Ornithine <=> L-Glutamate 5-semialdehyde. L-Ornithine + 2-Oxoglutarate <=> L-Glutamate 5-semialdehyde + L-Glutamate (R00667, EC 2.6.1.13). Catalysed by ornithine--oxo-acid transaminase: rocD (AMJ99_CH04129).
2. L-Glutamate 5-semialdehyde <=> (S)-1-Pyrroline-5-carboxylate. L-Glutamate 5-semialdehyde <=> (S)-1-Pyrroline-5-carboxylate + H2O (R03314). Non-enzymatic.
3. (S)-1-Pyrroline-5-carboxylate <=> L-Proline. L-Proline + NAD+ <=> (S)-1-Pyrroline-5-carboxylate + NADH + H+ (R01248, EC 1.5.1.2). Catalysed by pyrroline-5-carboxylate reductase: proC, AMJ99_PD00509. Alternatively: Reaction R01251 (proC, AMJ99_PD00509), as in step 4 of module M00015.
4. L-Proline => (S)-1-Pyrroline-5-carboxylate. Reaction R01253 (putA), as in step 1 of module M00970.

[GABA biosynthesis, prokaryotes, putrescine => GABA (module M00136, partly present)]
1. Putrescine => gamma-L-Glutamylputrescine. Reaction R07414. No gene is listed for this step.
2. gamma-L-Glutamylputrescine => gamma-Glutamyl-gamma-aminobutyraldehyde. gamma-L-Glutamylputrescine + H2O + Oxygen <=> gamma-Glutamyl-gamma-aminobutyraldehyde + Ammonia + Hydrogen peroxide (R07415, EC 1.4.3.-). Catalysed by gamma-glutamylputrescine oxidase: ordL (AMJ99_CH00744).
3. gamma-Glutamyl-gamma-aminobutyraldehyde => 4-(L-gamma-Glutamylamino)butanoate. gamma-Glutamyl-gamma-aminobutyraldehyde + NAD+ + H2O <=> 4-(L-gamma-Glutamylamino)butanoate + NADH + H+ (R07417, EC 1.2.1.99). Catalysed by 4-(gamma-glutamylamino)butanal dehydrogenase: AMJ99_PD00473. Alternatively: gamma-Glutamyl-gamma-aminobutyraldehyde + NADP+ + H2O <=> 4-(L-gamma-Glutamylamino)butanoate + NADPH + H+ (R07418, EC 1.2.1.99). Catalysed by 4-(gamma-glutamylamino)butanal dehydrogenase: AMJ99_PD00473.
4. 4-(L-gamma-Glutamylamino)butanoate => 4-Aminobutanoate. Reaction R07419. No gene is listed for this step.

[GABA biosynthesis, eukaryotes, putrescine => GABA (module M00135, partly present)]
1. Putrescine => N-Acetylputrescine. Reaction R01156. No gene is listed for this step.
2. N-Acetylputrescine => N4-Acetylaminobutanal. N-Acetylputrescine + H2O + Oxygen <=> N4-Acetylaminobutanal + Ammonia + Hydrogen peroxide (R04025, EC 1.4.3.4). Catalysed by monoamine oxidase: AMJ99_PC00420.
3. N4-Acetylaminobutanal => 4-Acetamidobutanoate. N4-Acetylaminobutanal + NAD+ + H2O <=> 4-Acetamidobutanoate + NADH + H+ (R05050, EC 1.2.1.3). Catalysed by aldehyde dehydrogenase (NAD+): AMJ99_PD00437, AMJ99_PD00461.
4. 4-Acetamidobutanoate => 4-Aminobutanoate. Reaction R01987. No gene is listed for this step.

[Further reactions]
* Agmatine => Putrescine. Agmatine + H2O <=> Putrescine + Urea (R01157, EC 3.5.3.11). Catalysed by agmatinase: speB-1 (AMJ99_CH01677).
* 4-Guanidinobutanamide => 4-Guanidinobutanoate. 4-Guanidinobutanamide + H2O <=> 4-Guanidinobutanoate + Ammonia (R03180, EC 3.5.1.4). Catalysed by amidase: AMJ99_PD00203.
* Octopine => L-Arginine. Octopine + H2O + Acceptor <=> L-Arginine + Pyruvate + Reduced acceptor (R12707). Catalysed by octopine oxidase subunit A: ooxA (AMJ99_PD00458); octopine oxidase subunit B: ooxB (AMJ99_PD00456).
* 4-Aminobutyraldehyde => 4-Aminobutanoate. 4-Aminobutyraldehyde + NADP+ + H2O <=> 4-Aminobutanoate + NADPH + H+ (R01986, EC 1.2.1.3). Catalysed by aldehyde dehydrogenase (NAD+): AMJ99_PD00437, AMJ99_PD00461.
* 4-Aminobutyraldehyde => 4-Aminobutanoate. 4-Aminobutyraldehyde + NAD+ + H2O <=> 4-Aminobutanoate + NADH + H+ (R02549, EC 1.2.1.19, 1.2.1.3). Catalysed by aldehyde dehydrogenase (NAD+): AMJ99_PD00437, AMJ99_PD00461; aminobutyraldehyde dehydrogenase: prr (AMJ99_CH03948).
* Putrescine => 4-Aminobutyraldehyde. Putrescine + Pyruvate <=> 4-Aminobutyraldehyde + L-Alanine (R08714, EC 2.6.1.113). Catalysed by putrescine---pyruvate transaminase: AMJ99_CH01433.
* Creatinine <=> Creatine. Creatinine + H2O <=> Creatine (R01884, EC 3.5.2.10). Catalysed by creatinine amidohydrolase: AMJ99_CH03904, AMJ99_CH02170.
* Creatinine => N-Methylhydantoin. Creatinine + H2O <=> N-Methylhydantoin + Ammonia (R02922, EC 3.5.4.21). Catalysed by cytosine/creatinine deaminase: codA (AMJ99_PD00212), AMJ99_CH02165.
* N-Methylhydantoin <=> N-Carbamoylsarcosine. ATP + N-Methylhydantoin + 2 H2O <=> ADP + Orthophosphate + N-Carbamoylsarcosine (R03187, EC 3.5.2.14). Catalysed by N-methylhydantoinase A: AMJ99_CH02111; N-methylhydantoinase B: AMJ99_CH02112.
* L-Glutamate 5-semialdehyde => L-Glutamate. L-Glutamate 5-semialdehyde + NAD+ + H2O <=> L-Glutamate + NADH + H+ (R00245, EC 1.2.1.88). Catalysed by RHH-type transcriptional regulator, proline utilization regulon repressor / proline dehydrogenase / delta 1-pyrroline-5-carboxylate dehydrogenase: putA.
* (S)-1-Pyrroline-5-carboxylate => L-Glutamate. (S)-1-Pyrroline-5-carboxylate + NAD+ + 2 H2O <=> L-Glutamate + NADH + H+ (R00707, EC 1.2.1.88). Catalysed by RHH-type transcriptional regulator, proline utilization regulon repressor / proline dehydrogenase / delta 1-pyrroline-5-carboxylate dehydrogenase: putA.
* L-1-Pyrroline-3-hydroxy-5-carboxylate => Hydroxyproline. Hydroxyproline + NAD+ <=> L-1-Pyrroline-3-hydroxy-5-carboxylate + NADH + H+ (R03291, EC 1.5.1.2). Catalysed by pyrroline-5-carboxylate reductase: proC, AMJ99_PD00509.
* L-1-Pyrroline-3-hydroxy-5-carboxylate => Hydroxyproline. Hydroxyproline + NADP+ <=> L-1-Pyrroline-3-hydroxy-5-carboxylate + NADPH + H+ (R03293, EC 1.5.1.2). Catalysed by pyrroline-5-carboxylate reductase: proC, AMJ99_PD00509.
* L-4-Hydroxyglutamate semialdehyde => L-erythro-4-Hydroxyglutamate. L-erythro-4-Hydroxyglutamate + NADH + H+ <=> L-4-Hydroxyglutamate semialdehyde + NAD+ + H2O (R05051, EC 1.2.1.88). Catalysed by RHH-type transcriptional regulator, proline utilization regulon repressor / proline dehydrogenase / delta 1-pyrroline-5-carboxylate dehydrogenase: putA.
* L-erythro-4-Hydroxyglutamate => (4R)-4-Hydroxy-2-oxoglutarate. L-erythro-4-Hydroxyglutamate + 2-Oxoglutarate <=> (4R)-4-Hydroxy-2-oxoglutarate + L-Glutamate (R05052, EC 2.6.1.1). Catalysed by aspartate aminotransferase: aatA-2 (AMJ99_PA00254), aatA-1 (AMJ99_CH03204), AMJ99_CH02109.
* L-erythro-4-Hydroxyglutamate => (4R)-4-Hydroxy-2-oxoglutarate. D-Aspartate + (4R)-4-Hydroxy-2-oxoglutarate <=> Oxaloacetate + L-erythro-4-Hydroxyglutamate (R05053, EC 2.6.1.21). Catalysed by D-alanine transaminase: dat (AMJ99_CH02117).
* L-1-Pyrroline-3-hydroxy-5-carboxylate => L-erythro-4-Hydroxyglutamate. L-1-Pyrroline-3-hydroxy-5-carboxylate + NAD+ + 2 H2O <=> L-erythro-4-Hydroxyglutamate + NADH + H+ (R04444, EC 1.2.1.88). Catalysed by RHH-type transcriptional regulator, proline utilization regulon repressor / proline dehydrogenase / delta 1-pyrroline-5-carboxylate dehydrogenase: putA.
* L-1-Pyrroline-3-hydroxy-5-carboxylate => L-erythro-4-Hydroxyglutamate. L-1-Pyrroline-3-hydroxy-5-carboxylate + NADP+ + 2 H2O <=> L-erythro-4-Hydroxyglutamate + NADPH + H+ (R04445, EC 1.2.1.88). Catalysed by RHH-type transcriptional regulator, proline utilization regulon repressor / proline dehydrogenase / delta 1-pyrroline-5-carboxylate dehydrogenase: putA.
* Peptide => L-Proline. Peptide + H2O <=> L-Proline + Peptide (R00135, EC 3.4.11.5). Catalysed by proline iminopeptidase: pip-2 (AMJ99_CH02338), pip-1 (AMJ99_CH01546).

[Compounds on the reference map, across all species]
Peptide; S-Adenosyl-L-methionine; Pyruvate; L-Glutamate; Glyoxylate; L-Arginine; L-Ornithine; Urea; Putrescine; L-Proline; Agmatine; Sarcosine; p-Coumaroyl-CoA; Creatine; Spermidine; 4-Aminobutanoate; Feruloyl-CoA; 5-Aminopentanoate; N-Carbamoylputrescine; L-Aspartate 4-semialdehyde; Nitric oxide; 4-Aminobutyraldehyde; Guanidinoacetate; Spermine; D-Proline; Creatinine; Homocarnosine; 1,3-Diaminopropane; 4-Guanidinobutanoate; N-Carbamoylsarcosine; 5-Amino-2-oxopentanoic acid; S-Adenosylmethioninamine; Hydroxyproline; L-Glutamate 5-semialdehyde; N-Acetyl-L-glutamate 5-semialdehyde; Nopaline; Phosphocreatine; N-Methylhydantoin; 4-Guanidinobutanal; N-Acetylputrescine; 4-Acetamidobutanoate; 4-Guanidinobutanamide; Phosphoguanidinoacetate; L-Glutamyl 5-phosphate; N2-Succinyl-L-arginine; Norspermidine; N2-Succinyl-L-ornithine; 1-Pyrroline-2-carboxylate; 5-Guanidino-2-oxopentanoate; (S)-1-Pyrroline-5-carboxylate; Octopine; L-1-Pyrroline-3-hydroxy-5-carboxylate; trans-3-Hydroxy-L-proline; N-Succinyl-L-glutamate; N-Succinyl-L-glutamate 5-semialdehyde; N(omega)-Hydroxyarginine; N4-Acetylaminobutanal; L-4-Hydroxyglutamate semialdehyde; L-Arginine phosphate; (4R)-4-Hydroxy-2-oxoglutarate; L-erythro-4-Hydroxyglutamate; Feruloylputrescine; gamma-L-Glutamylputrescine; gamma-Glutamyl-gamma-aminobutyraldehyde; 4-(L-gamma-Glutamylamino)butanoate; Carboxyspermidine; Carboxynorspermidine; p-Coumaroylputrescine; cis-3-Hydroxy-L-proline

[Modules complete in this genome]
* Polyamine biosynthesis, arginine => ornithine => putrescine (M00134)
* Proline biosynthesis, glutamate => proline (M00015)
* Proline degradation, proline => glutamate (M00970)

[Related pathways]
* Citrate cycle (TCA cycle); Arginine biosynthesis; Alanine, aspartate and glutamate metabolism; Glycine, serine and threonine metabolism; Cysteine and methionine metabolism; Lysine degradation; beta-Alanine metabolism; D-Amino acid metabolism; Glutathione metabolism; Glyoxylate and dicarboxylate metabolism; Butanoate metabolism; Pantothenate and CoA biosynthesis
